S-adenosylmethioninamine biosynthesis in Monoraphidium neglectum

Class: Amine and polyamine biosynthesis. Proteins placed by automatic annotation (unreviewed entries).

Sub-pathway: S-adenosylmethioninamine from S-adenosyl-L-methionine
Step 1 of 1: adenosylmethionine decarboxylase (EC 4.1.1.50). Genes: MNEG_10773 (A0A0D2MRM2)
  S-adenosyl-L-methionine + H(+) = S-adenosyl 3-(methylsulfanyl)propylamine + CO2 [RHEA:15981]

Not placed at a step:
Other members. Genes: MNEG_5167 (A0A0D2JVI5), MNEG_5910 (A0A0D2N8I3)
